# Multi-process regulation > phosphatidylinositol and inositol phosphate system > degradation > 5-phosphatase activities > type-II inositol-polyphosphate 5-phosphatase

Organism: Lupinus albus
Source: MapMan bin assignment (PLAZA 5.0)

Genes assigned to this bin (2):
- Lalb_Chr02g0149511
- Lalb_Chr16g0392641

Identifier: 27.5.2.4.2
Parent bin: Multi-process regulation > phosphatidylinositol and inositol phosphate system > degradation > 5-phosphatase activities
